One subsystem of EMBL GEMs Lewinella agarilytica DSM 24740, a genome-scale metabolic model of Lewinella agarilytica DSM 24740: 34 reactions and 12 genes.
The model file names no subsystems; reactions are grouped by the subsystem or pathway that their identifiers have in BiGG, VMH, KEGG or MetaCyc, so a group may be only a fragment of its pathway.

reaction | equation | compartment | EC | gene rule | PMID
Calcium / sodium antiporter (1:1) | Calcium [cytosol] + Sodium [periplasm] <-> Sodium [cytosol] + Calcium [periplasm] | several | - | WP_090168025.1 | -
Chloride transport out via proton antiport (2:1) (periplasm) | H+ [cytosol] + 2 Chloride [periplasm] -> 2 Chloride [cytosol] + H+ [periplasm] | several | - | - | -
Cobalt (Co+2) ABC transporter (periplasm) | ATP [cytosol] + Co2+ [cytosol] + H2O [cytosol] -> ADP [cytosol] + H+ [cytosol] + Phosphate [cytosol] + Co2+ [periplasm] | several | - | WP_090168672.1 or WP_090171185.1 | -
Cobalt (Co+2) transport out via proton antiport (periplasm) | Co2+ [cytosol] + H+ [periplasm] -> H+ [cytosol] + Co2+ [periplasm] | several | - | WP_090168956.1 | -
Cuprous Oxidase (Cu+1) | 4 Cu+ + 4 H+ + O2 -> 4 Cu2+ + 2 H2O | periplasm | 1.16.3 | WP_090168689.1 | -
Copper transport in via permease (no H+) | Cu2+ [periplasm] -> Cu2+ [cytosol] | several | - | - | -
Copper (Cu+2) ABC transporter (periplasm) | ATP [cytosol] + Cu2+ [cytosol] + H2O [cytosol] -> ADP [cytosol] + H+ [cytosol] + Phosphate [cytosol] + Cu2+ [periplasm] | several | 3.6.3.4 | WP_090168672.1 or WP_090168706.1 | -
Ferric-dicitrate transport via ABC system (periplasm) | ATP [cytosol] + H2O [cytosol] + Fe(III)hydroxamate [periplasm] -> ADP [cytosol] + Fe(III)hydroxamate [cytosol] + H+ [cytosol] + Phosphate [cytosol] | several | - | - | -
Fe(III)hydroxamate reductase | 2 Fe(III)hydroxamate + Reduced riboflavin -> 2 Fe2+ + 2 Fe(III)hydoxamate, unloaded + 2 H+ + Riboflavin | cytosol | - | - | -
Fe(III)hydroxamate unloaded secretion | Fe(III)hydoxamate, unloaded [cytosol] + H+ [periplasm] -> H+ [cytosol] + Fe(III)hydoxamate, unloaded [periplasm] | several | - | - | -
Fe(III)hydroxamate unloaded secretion (extracellular) | Fe(III)hydoxamate, unloaded [periplasm] + H+ [periplasm] -> H+ [cytosol] + Fe(III)hydoxamate, unloaded [extracellular space] | several | - | - | -
Fe-enterobactin transport via ABC system (periplasm) | ATP [cytosol] + H2O [cytosol] + Fe-enterobactin [periplasm] -> ADP [cytosol] + Fe-enterobactin [cytosol] + H+ [cytosol] + Phosphate [cytosol] | several | 3.6.3.34 | - | -
Fe-enterobactin reduction (Fe(III)-unloading) | 2 Fe-enterobactin + Reduced riboflavin -> 2 Enterochelin + 2 Fe2+ + 2 H+ + Riboflavin | cytosol | - | - | -
Enterochelin transport (secretion periplasm) | Enterochelin [periplasm] + H+ [periplasm] -> H+ [cytosol] + Enterochelin [extracellular space] | several | - | WP_090169620.1 | -
Ferroxidase | 4 Fe2+ + 4 H+ + O2 -> 4 Fe3+ + 2 H2O | periplasm | 1.16.3.1 | WP_090168689.1 | -
Mercury (Hg+2) ABC transporter (periplasm) | ATP [cytosol] + H2O [cytosol] + Hg2+ [cytosol] -> ADP [cytosol] + H+ [cytosol] + Phosphate [cytosol] + Hg2+ [periplasm] | several | - | WP_090168672.1 | -
Potassium transport in via proton symport (periplasm) | H+ [periplasm] + Potassium [periplasm] -> H+ [cytosol] + Potassium [cytosol] | several | - | WP_090167691.1 or WP_090168185.1 | -
Manganese (Mn+2) transport out via proton antiport (periplasm) | Mn2+ [cytosol] + H+ [periplasm] -> H+ [cytosol] + Mn2+ [periplasm] | several | - | WP_090168956.1 | -
Molybdate transport via ABC system (periplasm) | ATP [cytosol] + H2O [cytosol] + Molybdate [periplasm] -> ADP [cytosol] + H+ [cytosol] + Molybdate [cytosol] + Phosphate [cytosol] | several | 3.6.3.29 | WP_090169439.1 and WP_090169443.1 | -
Sodium transport out via proton antiport (cytoplasm to periplasm) | Sodium [cytosol] + H+ [periplasm] -> H+ [cytosol] + Sodium [periplasm] | several | - | WP_090165498.1 | -
Ammonia reversible transport (periplasm) | Ammonium [periplasm] <-> Ammonium [cytosol] | several | - | none (spontaneous) | -
O2 transport via diffusion (periplasm) | O2 [periplasm] <-> O2 [cytosol] | several | - | none (spontaneous) | -
Salmochelin S4 Fe III transport via ABC system periplasm | ATP [cytosol] + H2O [cytosol] + Salmochelin-S4-Fe-III [periplasm] -> ADP [cytosol] + H+ [cytosol] + Phosphate [cytosol] + Salmochelin-S4-Fe-III [cytosol] | several | - | - | -
Salmochelin S4 Fe III reduction Fe III unloading | Reduced riboflavin + 2 Salmochelin-S4-Fe-III -> 2 Fe2+ + 2 H+ + Riboflavin + 2 Salmochelin-S4 | cytosol | - | - | -
Salmochelin S4 transport secretion periplasm | H+ [periplasm] + Salmochelin-S4 [periplasm] -> H+ [cytosol] + Salmochelin-S4 [extracellular space] | several | - | - | -
Sulfate transport in via proton symport (periplasm to cytoplasm) | H+ [periplasm] + Sulfate [periplasm] -> H+ [cytosol] + Sulfate [cytosol] | several | - | - | -
Zinc (Zn+2) ABC transporter, efflux (periplasm) | ATP [cytosol] + H2O [cytosol] + Zinc [cytosol] -> ADP [cytosol] + H+ [cytosol] + Phosphate [cytosol] + Zinc [periplasm] | several | 3.6.3.5 | WP_090168672.1 or WP_090168706.1 | -
Zinc (Zn+2) transport out via proton antiport (periplasm) | Zinc [cytosol] + H+ [periplasm] -> H+ [cytosol] + Zinc [periplasm] | several | - | WP_090168956.1 | -
Cadmium (Cd+2) ABC transporter (periplasm) | ATP [cytosol] + Cadmium [cytosol] + H2O [cytosol] -> ADP [cytosol] + H+ [cytosol] + Phosphate [cytosol] + Cadmium [periplasm] | several | 3.6.3.46 | WP_090168672.1 | -
Cadmium (+2) transport in via permease (no H+) | Cadmium [periplasm] -> Cadmium [cytosol] | several | - | - | -
Cadmium (Cd+2) transport out via proton antiport (periplasm) | Cadmium [cytosol] + H+ [periplasm] -> H+ [cytosol] + Cadmium [periplasm] | several | - | WP_090168956.1 | -
Nickle (Ni+2) ABC transporter (periplasm) | ATP [cytosol] + H2O [cytosol] + Nickel [cytosol] -> ADP [cytosol] + H+ [cytosol] + Phosphate [cytosol] + Nickel [periplasm] | several | 3.6.3.24 | WP_090168672.1 | -
Nickel (+2) transport in via permease (no H+) | Nickel [periplasm] -> Nickel [cytosol] | several | - | - | -
Nickle (Ni+2) transport out via proton antiport (periplasm) | Nickel [cytosol] + H+ [periplasm] -> H+ [cytosol] + Nickel [periplasm] | several | - | WP_090168956.1 | -

Subsystem: Inorganic Ion Transport and Metabolism